A KEGG organism pathway
Organism: Coccomyxa subellipsoidea (Eukaryotes > Plants > Green algae > Trebouxiophyceae)
Derived from the reference map by orthology, which does not show that the pathway is active here.

## Reactions
* trans,trans-Farnesyl diphosphate => Presqualene diphosphate. 2 trans,trans-Farnesyl diphosphate <=> Diphosphate + Presqualene diphosphate (R00702, EC 2.5.1.21). Catalysed by farnesyl-diphosphate farnesyltransferase: COCSUDRAFT_35284.
* Presqualene diphosphate => Squalene. Presqualene diphosphate + NADPH + H+ <=> Diphosphate + Squalene + NADP+ (R02872, EC 2.5.1.21). Catalysed by farnesyl-diphosphate farnesyltransferase: COCSUDRAFT_35284.
* Squalene => (S)-2,3-Epoxysqualene. Squalene + Oxygen + [Reduced NADPH---hemoprotein reductase] <=> (S)-2,3-Epoxysqualene + [Oxidized NADPH---hemoprotein reductase] + H2O (R02874, EC 1.14.14.17). Catalysed by squalene monooxygenase: COCSUDRAFT_53930.

Name of this pathway: Sesquiterpenoid and triterpenoid biosynthesis - Coccomyxa subellipsoidea
KEGG pathway csl00909
Class: Metabolism > Metabolism of terpenoids and polyketides

Sesquiterpenoids (C15 terpenoids) are a group of terpenoids consisting of three isoprene units. They are derive from farnesyl diphosphate (FPP) and can be cyclized to produce various skeletal structures. Sesquiterpenoid biosynthesis begins with the loss of diphosphate from FPP under the action of sesquiterpene synthesis enzymes, generating an allylic cation that is highly susceptible to intramolecular attacks. Cyclization of the farnesyl cation may take place onto either of the remaining double bonds with the result that 6-, 10-, or 11-membered rings may be formed. Many sesquiterpenoids have been isolated from plants, fungi, marine organisms, and Streptomyces species. This map shows a few examples of acyclic and cyclic sesquiterpenoids.
